Thyroid hormone biosynthesis in Dromas ardeola

Class: Hormone biosynthesis. Proteins placed by automatic annotation (unreviewed entries).

Member: NAD(P)H oxidase (H2O2-forming) (EC 1.6.3.1). Genes: Duox2 (DROARD_R06305, A0A7K5WZP8)
  NADH + O2 + H(+) = H2O2 + NAD(+) [RHEA:11264]
  NADPH + O2 + H(+) = H2O2 + NADP(+) [RHEA:11260]
